Organism: Sedimentisphaera salicampi. Proteins placed by automatic annotation (unreviewed entries).

Other members. Genes: lspA (STSP1_02372, A0A1W6LQA6)

Pathway: lipoprotein biosynthesis (signal peptide cleavage) (protein modification) in Sedimentisphaera salicampi.
